Glycine betaine biosynthesis III

Organism: Vigna radiata
Source: Plant Reactome R-VRA-1119579

Inferred computationally, by protein orthology, from the curated rice pathway; names of forms and residue numbers follow that pathway's proteins.

Parent pathway: Amino acid biosynthesis

Steps:

(1) betaine-aldehyde dehydrogenase
BETALD + NAD+ + H2O → BET + NADH
Location: chloroplast
Enzyme or catalyst: Homologues of BADH2, betaine-aldehyde dehydrogenase (NAD+) activity (EC 1.2.1.8)
Where:
  BETALD = betaine aldehyde
  BET = glycine betaine
  Homologues of BADH2 = any of LOC106758570, LOC106768797

Genes (2): LOC106758570, LOC106768797